NAD biosynthesis in Trichlorobacter lovleyi IAE

Genome GCF_015239775.1 (Thermodesulfobacteriota); 7 of 9 orthologous groups present.

- NadB, Aspartate oxidase (COG0029; EC 1.4.3.16): FY034_RS07010 (WP_265554703.1, 535 aa)
  L-aspartate + O2 = iminosuccinate + H2O2
- NadA, Quinolinate synthase (COG0379; EC 2.5.1.72): FY034_RS16890 (WP_265552651.1, 305 aa)
  iminosuccinate + dihydroxyacetone phosphate = quinolinate + phosphate + 2 H2O + H(+)
- NadC, Nicotinate-nucleotide pyrophosphorylase (COG0157; EC 2.4.2.19): FY034_RS01560 (WP_265553223.1, 312 aa), FY034_RS05555 (WP_265555225.1, 274 aa)
  nicotinate beta-D-ribonucleotide + CO2 + diphosphate = quinolinate + 5-phospho-alpha-D-ribose 1-diphosphate + 2 H(+)
- PncB, Nicotinate phosphoribosyltransferase (COG1488; EC 6.3.4.21): FY034_RS16495 (WP_265552501.1, 478 aa)
  5-phospho-alpha-D-ribose 1-diphosphate + nicotinate + ATP + H2O = nicotinate beta-D-ribonucleotide + ADP + phosphate + diphosphate
- NadD, Nicotinate mononucleotide adenylyltransferase (COG1057; EC 2.7.7.18): FY034_RS17125 (WP_265552738.1, 213 aa), FY034_RS18620 (WP_265555398.1, 192 aa)
  nicotinate beta-D-ribonucleotide + ATP + H(+) = deamido-NAD(+) + diphosphate
- NadE, NAD+ synthase (COG0171; EC 6.3.1.5): FY034_RS10120 (WP_265550134.1, 273 aa)
  deamido-NAD(+) + NH4(+) + ATP = AMP + diphosphate + NAD(+) + H(+)
- PncC, Nicotinamide mononucleotide deamidase (COG1546; EC 3.5.1.42): FY034_RS14715 (WP_265551847.1, 160 aa)
  beta-nicotinamide D-ribonucleotide + H2O = nicotinate beta-D-ribonucleotide + NH4(+)
Not found in this genome: NadR (COG1056), NadR3 (COG3172)
